phosphopantothenate biosynthesis II in Corynebacterium pseudopelargi
Subsystem of Corynebacterium-Pseudopelargi (paromita98/RECONSTRUCTION-OF-GENOME-SCALE-METABOLIC-MODEL), a genome-scale metabolic model of Corynebacterium pseudopelargi. It holds 3 reactions and 1 gene.

1. ATP:pantothenate 4'-phosphotransferase, EC 2.7.1.33
   ATP + Pantetheine -> H+ + ADP + Phosphopantetheine  (cytosol)
   Genes: NZ_CP033898_1_1576703_1577620

2. ATP:pantothenate 4'-phosphotransferase, EC 2.7.1.33
   ATP + N-Pantothenoylcysteine -> H+ + ADP + (R)-4'-Phosphopantothenoyl-L-cysteine  (cytosol)
   Genes: NZ_CP033898_1_1576703_1577620

3. ATP:pantothenate 4'-phosphotransferase, EC 2.7.1.33
   ATP + PAN -> H+ + ADP + 4-phosphopantothenate  (cytosol)
   Genes: NZ_CP033898_1_1576703_1577620